Aminobenzoate degradation - Pseudomonas tensinigenes
KEGG pathway ptz00627
Organism: Pseudomonas tensinigenes (Prokaryotes > Bacteria > other Gammaproteobacteria > Pseudomonas)
Derived from the reference map by orthology, which does not show that the pathway is active here.
Class: Metabolism > Xenobiotics biodegradation and metabolism

Reactions:
  Phenol => 4-Hydroxybenzoate. 4-Hydroxybenzoate <=> Phenol + CO2 (R01238, EC 4.1.1.61). Catalysed by flavin prenyltransferase: ubiX (HU718_026910).
  Crotonoyl-CoA => (S)-3-Hydroxybutanoyl-CoA. (S)-3-Hydroxybutanoyl-CoA <=> Crotonoyl-CoA + H2O (R03026, EC 4.2.1.17). Catalysed by enoyl-CoA hydratase: HU718_015670.
  Benzonitrile => Benzoate. Benzonitrile + 2 H2O <=> Benzoate + Ammonia (R05591, EC 3.5.5.1). Catalysed by nitrilase: HU718_015995.
  Benzamide => Benzoate. Benzamide + H2O <=> Benzoate + Ammonia (R05590, EC 3.5.1.4). Catalysed by amidase: HU718_014925.
